UDP-alpha-D-glucuronate biosynthesis in Brucella tritici

Class: Nucleotide-sugar biosynthesis. Proteins placed by automatic annotation (unreviewed entries).

Sub-pathway: UDP-alpha-D-glucuronate from UDP-alpha-D-glucose
Step 1 of 1: UDP-glucose 6-dehydrogenase (EC 1.1.1.22). Genes: F9K91_24465 (A0A6L3Y7L1), F9K91_10095 (A0A7X6JCX5), F9K91_25140 (A0A833CH21)
  UDP-alpha-D-glucose + 2 NAD(+) + H2O = UDP-alpha-D-glucuronate + 2 NADH + 3 H(+) [RHEA:23596]
